EMBL GEMs Pseudoalteromonas prydzensis DSM 14232: genome-scale metabolic model of Pseudoalteromonas prydzensis DSM 14232
Built automatically with CarveMe from the RefSeq genome (Machado et al. 2018, PMID 30192979).

The model has 1746 reactions, 1246 metabolites and 830 genes. Metabolites by compartment: cytosol 816, periplasm 244, extracellular space 186.
The model file names no subsystems; reactions are grouped by the subsystem or pathway that their identifiers have in BiGG, VMH, KEGG or MetaCyc, so a group may be only a fragment of its pathway.

Subsystems (reactions, genes):
- Glycerophospholipid metabolism: 184, 20
- Exchange and demand reactions: 183, 0
- Cofactor and Prosthetic Group Biosynthesis: 136, 130
- Transport, Inner Membrane: 124, 38
- Cell Envelope Biosynthesis: 110, 43
- Transport, Outer Membrane Porin: 104, 7
- Nucleotide Salvage Pathway: 103, 61
- Alternate Carbon Metabolism: 73, 68
- Membrane Lipid Metabolism: 58, 29
- Transport: 52, 41
- Arginine and proline metabolism: 36, 39
- Lipopolysaccharide Biosynthesis / Recycling: 36, 25
- Inorganic Ion Transport and Metabolism: 36, 34
- Transport, extracellular: 31, 27
- Transport, Outer Membrane: 29, 13
- Murein Recycling: 27, 19
- Purine and Pyrimidine Biosynthesis: 21, 22
- Reactions with no subsystem: 21, 18
- Valine, leucine, and isoleucine metabolism: 20, 17
- Glycolysis / Gluconeogenesis: 20, 25
- Oxidative Phosphorylation: 20, 31
- Tyrosine, Tryptophan, and Phenylalanine Metabolism: 19, 20
- Methionine Metabolism: 16, 16
- Threonine and Lysine Metabolism: 14, 22
- Histidine metabolism: 14, 16
- Cysteine Metabolism: 12, 26
- Pentose phosphate pathway: 12, 11
- Murein Biosynthesis: 12, 6
- Citric Acid Cycle: 11, 20
- Amino acids and related molecules: 11, 7
- Folate Metabolism: 9, 10
- Glycine and Serine Metabolism: 9, 11
- Pyruvate metabolism: 8, 11
- Nitrogen metabolism: 8, 5
- Alanine and Aspartate Metabolism: 8, 11
- Fatty Acid Metabolism: 7, 5
- Glutamate metabolism: 7, 10
- Anaplerotic Reactions: 7, 9
- 4 hydroxyphenylacetate catabolism: 6, 2
- Tyrosine metabolism: 6, 5
- Lysine metabolism: 6, 4
- Carbohydrates and related molecules: 5, 3
- Methylglyoxal Metabolism: 5, 10
- Lipids: 4, 1
- NAD Metabolism: 4, 2
- Xylan Metabolism: 4, 3
- Fatty Acid Degradation: 3, 4
- Amino Acid Metabolism: 3, 4
- Redox Metabolism: 3, 2
- Sulfur metabolism: 3, 3
- Starch and sucrose metabolism: 3, 4
- Nucleotides: 3, 3
- Fatty acid activation: 3, 2
- Fructose and mannose metabolism: 3, 1
- Central Metabolism: 3, 4
- Glyoxylate and dicarboxylate metabolism: 3, 2
- Glycine, serine, alanine, and threonine metabolism: 3, 3
- Glyoxylate Metabolism: 3, 1
- Aromatic Compounds Degradation, B Ketoadipate pathway: 3, 1
- Vitamins and Cofactor Biosynthesis: 2, 1
- Propanoate metabolism: 2, 2
- TCA cycle: 2, 2
- Glycerolipid metabolism: 2, 2
- Glycine, serine and threonine metabolism: 2, 2
- Aromatic Compound degradation: 2, 0
- Nucleotide Metabolism: 2, 2
- Riboflavin metabolism: 2, 2
- Galactose metabolism: 2, 0
- Glucan Metabolism: 2, 3
- Laminarine Metabolism: 2, 3
- Biomass and maintenance functions: 2, 3
- Respiration: 2, 1
- 1 2 Propanediol Catabolism: 1, 0
- IMP Biosynthesis: 1, 2
- Stickland Reaction: 1, 1
- Purine metabolism: 1, 0
- Starch metabolism: 1, 1
- Phenylalanine, tyrosine and tryptophan biosynthesis: 1, 2
- Alternate Carbon and Nitrogen source, Amines and Polyamines Metabolism: 1, 1
- Cellulose Metabolism: 1, 0
- Other Amino Acid Metabolism: 1, 3
- Pyrimidine metabolism: 1, 1
- Tetrahydrobiopterin: 1, 1
- Valine, leucine and isoleucine degradation: 1, 0
- Energy Metabolism: 1, 0
- Iron uptake and metabolism: 1, 3
- Photosynthesis: 1, 0
- Glycogen Metabolism: 1, 1
- Calvin cycle/Pentose phosphate pathway: 1, 1
- Glutathione metabolism: 1, 3
- Butanoate metabolism: 1, 1
- Terpenoid backbone biosynthesis: 1, 1
- Citrate cycle (TCA cycle): 1, 1
- Channel-type facilitator: 1, 5
- Polyprenyl Metabolism: 1, 1
- Other: 1, 0
- Nitrite metabolism: 1, 1
- Homogentisate Pathway: 1, 1
- Secondary transporters: 1, 1
- Oxidoreduction of electron transfer metabolites: 1, 1
- SUCC transport: 1, 1
- Phosphate and sulfur: 1, 1
- Cofactor and Prosthetic Group Metabolism: 1, 3
- Tryptophan metabolism: 1, 1
- Aminosugar metabolism: 1, 1

Biomass reaction Biomass reaction: 0.000215957 10-Formyltetrahydrofolate + 0.497466 L-Alanine + 0.000215957 S-Adenosyl-L-methionine + 0.286451 L-Arginine + 0.233442 L-Asparagine + 0.233442 L-Aspartate + 52.4155 ATP + 0.00504062 Calcium + 0.00504062 Chloride + 0.000557809 Coenzyme A + 9.68419e-05 Co2+ + 0.129292 CTP + 0.000686609 Cu2+ + 0.0886878 L-Cysteine + 0.0253397 DATP + 0.0261638 DCTP + 0.0261638 DGTP + 0.0253397 DTTP + 0.000215957 Flavin adenine dinucleotide oxidized + 0.00650293 Fe2+ + 0.00756142 Fe3+ + 0.254849 L-Glutamine + 0.254849 L-Glutamate + 0.59329 Glycine + 0.208303 GTP + 47.0666 H2O + 0.0917461 L-Histidine + 0.281354 L-Isoleucine + 0.189029 Potassium + 0.436303 L-Leucine + 0.332324 L-Lysine + 0.148832 L-Methionine + 0.00840103 Magnesium + 0.000215957 5,10-Methylenetetrahydrofolate + 0.000669178 Mn2+ + 9.68419e-05 Menaquinol 8 + 0.00177318 Nicotinamide adenine dinucleotide + 0.000432883 Nicotinamide adenine dinucleotide phosphate + 0.179414 L-Phenylalanine + 0.214074 L-Proline + 0.000215957 Pyridoxal 5'-phosphate + 0.000215957 Riboflavin + 0.208977 L-Serine + 0.004201 Sulfate + 0.000215957 5,6,7,8-Tetrahydrofolate + 0.000215957 Thiamine diphosphate + 0.245675 L-Threonine + 0.0550478 L-Tryptophan + 0.133541 L-Tyrosine + 0.0968419 Undecaprenyl-diphospho-N-acetylmuramoyl-(N-acetylglucosamine)-L-ala-D-glu-meso-2,6-diaminopimeloyl-D-ala-D-ala + 0.139553 UTP + 0.409798 L-Valine + 0.000330231 Zinc => 52.2462 ADP + 52.2462 H+ + 52.242 Phosphate + 0.749462 Diphosphate